Isoleucine Biosynthesis (SMP0398347)

Organism: Porphyromonas uenonis 60-3
Category: Metabolite Pathway / Metabolic
Propagated by homology from SMP0000838

Description
Isoleucine biosynthesis begins with L-threonine from the threonine biosynthesis pathway. L-threonine interacts with threonine dehydratase biosynthetic releasing water, a hydrogen ion and (2Z)-2-aminobut-2-enoate. The latter is isomerized into a 2-iminobutanoate which interacts with water and a hydrogen ion spontaneously, resulting in the release of ammonium and 2-ketobutyric acid. 2-ketobutyric acid reacts with pyruvic acid and hydrogen ions through an acetohydroxybutanoate synthase / acetolactate synthase 2 resulting in carbon dioxide and (S)-2-Aceto-2-hydroxybutanoic acid. (S)-2-Aceto-2-hydroxybutanoic acid is reduced by an NADPH driven acetohydroxy acid isomeroreductase releasing NADP and acetohydroxy acid isomeroreductase. The latter compound is dehydrated by a dihydroxy acid dehydratase resulting in 3-methyl-2-oxovaleric acid. This compound reacts in a reversible reaction with L-glutamic acid through a Branched-chain-amino-acid aminotransferase resulting in oxoglutaric acid and L-isoleucine. L-isoleucine can also be transported into the cytoplasm through two different methods: a branched chain amino acid ABC transporter or a branched chain amino acid transporter BrnQy.

Proteins
Uncharacterized protein; Lipoyl synthase; 2-succinyl-5-enolpyruvyl-6-hydroxy-3-cyclohexene-1-carboxylate synthase; Replicative DNA helicase; Malonyl CoA-acyl carrier protein transacylase; Cell division protein FtsA

Genes in the diagram
menD, PORUE0001_1187

Compounds and other labels in the diagram
 (2Z)-2-aminobut-2-enoate; (R) 2,3-Dihydroxy-3-methylvalerate; (S)-2-Aceto-2-hydroxybutanoic acid; 2-iminobutanoate; 2-Keto-3-methyl-valerate; 2-Ketobutyric acid; 3-Methyl-2-oxovaleric acid; Adenosine diphosphate; Adenosine triphosphate; Ammonium; Carbon dioxide; Cell division protein FtsA; Glycine; Hydrogen Ion; L-Glutamic acid; L-Isoleucine; L-Threonine; NADP; NADPH; Oxoglutaric acid; Phosphate; Protein; Pyruvic acid; Sodium; Water

Reactions among these elements
1.  (2Z)-2-aminobut-2-enoate => 2-iminobutanoate
2. 2-iminobutanoate + Water + Hydrogen Ion => Ammonium + 2-Ketobutyric acid
3. 3-Methyl-2-oxovaleric acid <=> 2-Keto-3-methyl-valerate